Organism: Ficedula albicollis. Proteins placed by automatic annotation (unreviewed entries).

Sub-pathway: L-serine from 3-phospho-D-glycerate
Step 1 of 3: phosphoglycerate dehydrogenase (EC 1.1.1.95). Genes: PHGDH (U3JM81)
  (2R)-3-phosphoglycerate + NAD(+) = 3-phosphooxypyruvate + NADH + H(+) [RHEA:12641]
Step 2 of 3: phosphoserine transaminase (EC 2.6.1.52). Genes: PSAT1 (U3JL23)
  O-phospho-L-serine + 2-oxoglutarate = 3-phosphooxypyruvate + L-glutamate [RHEA:14329]
Step 3 of 3: phosphoserine phosphatase (EC 3.1.3.3). Genes: PSPH (A0A803VJA0)
  O-phospho-L-serine + H2O = L-serine + phosphate [RHEA:21208]
  O-phospho-D-serine + H2O = D-serine + phosphate [RHEA:24873]
Step 3 of 3: phosphoserine phosphatase (EC 3.1.3.3). Genes: PSPH (U3JWC0)
  O-phospho-D-serine + H2O = D-serine + phosphate [RHEA:24873]
  O-phospho-L-serine + H2O = L-serine + phosphate [RHEA:21208]

Pathway: L-serine biosynthesis (amino-acid biosynthesis) in Ficedula albicollis.
